Organism: Vaccinium macrocarpon
Source: MapMan bin assignment (PLAZA 5.0)

Endoribonuclease (3):
vmacro18872, vmacro09374, vmacro17513

Protein-only (5):
vmacro03300, vmacro03302, vmacro08631, vmacro19909, vmacro20716

RNase P complex (12):
vmacro06473, vmacro14498, vmacro04375, vmacro14765, vmacro23005, vmacro08700, vmacro02393, vmacro02747, vmacro15094, vmacro21857, vmacro07358, vmacro01480

MapMan bin: RNA processing > ribonuclease activities
Identifier: 16.6
Parent bin: RNA processing
Child terms with annotated genes: RNA processing > ribonuclease activities > endoribonuclease (RNase Z) (3); RNA processing > ribonuclease activities > protein-only ribonuclease (RNase P) (5); RNA processing > ribonuclease activities > RNA-dependent RNase P complex (12)
